A KEGG organism pathway
Organism: Brugia malayi (filaria) (Eukaryotes > Animals > other Ecdysozoa > Nematodes)
Projected from a reference pathway through KEGG orthologs, so not all of it need apply to this organism.
Only part of this genome's gene assignments is listed here.

Reactions:
- (Glc)3 (GlcNAc)2 (Man)9 (PP-Dol)1 + Protein asparagine => Dolichyl diphosphate + (Glc)3 (GlcNAc)2 (Man)9 (Asn)1. Protein asparagine + G00008 <=> Dolichyl diphosphate + G00009 (R05976, EC 2.4.99.18). Catalysed by dolichyl-diphosphooligosaccharide---protein glycosyltransferase subunit 4: Bm5627 (BM_BM5627); dolichyl-diphosphooligosaccharide---protein glycosyltransferase: Bma-stt-3 (BM_BM13940), Bm9516 (BM_BM9516); dolichyl-diphosphooligosaccharide---protein glycosyltransferase subunit 1 (ribophorin I): Bma-ribo-1 (BM_BM5925); dolichyl-diphosphooligosaccharide---protein glycosyltransferase subunit 2 (ribophorin II): Bma-ostd-1 (BM_BM5031); dolichyl-diphosphooligosaccharide---protein glycosyltransferase subunit DAD1/OST2: Bma-dad-1 (BM_BM13899); dolichyl-diphosphooligosaccharide---protein glycosyltransferase subunit DDOST/WBP1: Bma-ostb-1 (BM_BM13977); dolichyl-diphosphooligosaccharide---protein glycosyltransferase subunit MAGT1/TUSC3: Bm7534 (BM_BM7534); oligosaccharyltransferase complex subunit OSTC: Bm8018 (BM_BM8018); transmembrane protein 258: Bm6900 (BM_BM6900); dolichyl-diphosphooligosaccharide--protein glycosyltransferase subunit KCP2: Bm9387 (BM_BM9387).
- (GlcNAc)2 (Man)9 (Asn)1 => (GlcNAc)2 (Man)8 (Asn)1. H2O + G00011 <=> D-Mannose + G10694 (R06722, EC 3.2.1.209). Catalysed by endoplasmic reticulum Man9GlcNAc2 1,2-alpha-mannosidase: Bma-mans-3 (BM_BM5524).
- (GlcNAc)2 (Man)8 (Asn)1 => (GlcNAc)2 (Man)5 (Asn)1. G10694 + 3 H2O <=> G00012 + 3 D-Mannose (R12479, EC 3.2.1.113). Catalysed by mannosyl-oligosaccharide alpha-1,2-mannosidase: Bma-mans-1 (BM_BM3042).
- (GlcNAc)2 (Man)5 (Asn)1 => (GlcNAc)3 (Man)5 (Asn)1. UDP-N-acetyl-D-glucosamine + G00012 <=> UDP + G00013 (R05983, EC 2.4.1.101). Catalysed by alpha-1,3-mannosyl-glycoprotein beta-1,2-N-acetylglucosaminyltransferase: Bma-gly-12 (BM_BM4203), Bm5050 (BM_BM5050).
- (GlcNAc)3 (Man)5 (Asn)1 => (GlcNAc)3 (Man)3 (Asn)1. G00013 + 2 H2O <=> G00014 + 2 alpha-D-Mannose (R05984, EC 3.2.1.114). Catalysed by alpha-mannosidase II: Bma-aman-2 (BM_BM4567).
- (GlcNAc)3 (Man)3 (Asn)1 => (GlcNAc)4 (Man)3 (Asn)1. UDP-N-acetyl-D-glucosamine + G00014 <=> UDP + G00015 (R05985, EC 2.4.1.143). Catalysed by alpha-1,6-mannosyl-glycoprotein beta-1,2-N-acetylglucosaminyltransferase: Bma-gly-20 (BM_BM1934).
- (GlcNAc)4 (Man)3 (Asn)1 => Core fucose. GDP-L-fucose + G00015 <=> GDP + Core fucose (R05988, EC 2.4.1.68). Catalysed by glycoprotein 6-alpha-L-fucosyltransferase: Bma-fut-8 (BM_BM2138).
- (GlcNAc)3 (Man)3 (Asn)1 => (GlcNAc)3 (LFuc)1 (Man)3 (Asn)1. GDP-L-fucose + G00014 <=> GDP + G10770 (R09319, EC 2.4.1.68). Catalysed by glycoprotein 6-alpha-L-fucosyltransferase: Bma-fut-8.
- (Gal)1 (GlcNAc)3 (LFuc)1 (Man)3 (Asn)1 => (Gal)1 (GlcNAc)2 (LFuc)1 (Man)3 (Asn)1. G13057 + H2O <=> N-Acetyl-D-glucosamine + G13058 (R09323, EC 3.2.1.52). Catalysed by hexosaminidase: Bma-hex-2.2 (BM_BM6454).
- (Gal)1 (GlcNAc)2 (LFuc)1 (Man)3 (Asn)1 => (Gal)1 (GlcNAc)2 (LFuc)2 (Man)3 (Asn)1. GDP-L-fucose + G13058 <=> GDP + G13059 (R09324, EC 2.4.1.-). Catalysed by alpha-1,3-fucosyltransferase: Bm7837 (BM_BM7837).
- GDP-D-mannose + N,N'-Chitobiosyldiphosphodolichol <=> GDP + G00003 (R05972, EC 2.4.1.142). Catalysed by beta-1,4-mannosyltransferase: Bma-algn-1 (BM_BM6016).
- GDP-D-mannose + G00003 <=> GDP + G00004 (R05973, EC 2.4.1.132). Catalysed by alpha-1,3/alpha-1,6-mannosyltransferase: Bma-algn-2 (BM_BM3222).
- UDP-N-acetyl-D-glucosamine + G00015 <=> UDP + G00020 (R05987, EC 2.4.1.145). Catalysed by alpha-1,3-mannosylglycoprotein beta-1,4-N-acetylglucosaminyltransferase A/B: Bm13328 (BM_BM13328).
- G00005 + GDP-D-mannose <=> G10526 + GDP (R06127, EC 2.4.1.131). Catalysed by alpha-1,2-mannosyltransferase: Bma-algn-11 (BM_BM1776).
- G10526 + GDP-D-mannose <=> G00006 + GDP (R06128, EC 2.4.1.131). Catalysed by alpha-1,2-mannosyltransferase: Bma-algn-11.
- GDP-D-mannose + G00004 <=> GDP + G00005 (R06238, EC 2.4.1.257). Catalysed by alpha-1,3/alpha-1,6-mannosyltransferase: Bma-algn-2.
- Dolichyl phosphate D-mannose + G10596 <=> Dolichyl phosphate + G10597 (R06260, EC 2.4.1.260). Catalysed by alpha-1,6-mannosyltransferase: Bm7406 (BM_BM7406).
- Dolichyl phosphate D-mannose + G10597 <=> Dolichyl phosphate + G00007 (R06261, EC 2.4.1.261). Catalysed by alpha-1,2-mannosyltransferase: Bm2182 (BM_BM2182).

Interactions and regulation (reference wiring, genes placed by orthology):
- Key: -> activation, -| inhibition, => induced expression, =| repressed expression, --- binding, -+- dissociation, ..> indirect effect, -/- lost interaction, ... state change.
- Bma-mans-3 is linked to Bma-mans-1 (relation type not given)
- Bma-mans-1 is linked to Bm5050/Bma-gly-12 (relation type not given)
- Bm5050/Bma-gly-12 is linked to Bma-aman-2 (relation type not given)
- Bma-aman-2 is linked to Bma-gly-20 (relation type not given)

Other genes on the map:
- Bma-hex-1 (BM_BM5792): Glycosyl hydrolase family 20, catalytic domain containing protein [K12373; EC 3.2.1.52]

Name of this pathway: Various types of N-glycan biosynthesis - Brugia malayi (filaria)
KEGG pathway bmy00513
Class: Metabolism > Glycan biosynthesis and metabolism

Modules complete in this genome:
- N-glycosylation by oligosaccharyltransferase (M00072)
